A KEGG organism pathway
Organism: Marinobacter nanhaiticus (Prokaryotes > Bacteria > other Gammaproteobacteria > Marinobacter)
Projected from a reference pathway through KEGG orthologs, so not all of it need apply to this organism.
Only part of this genome's gene assignments is listed here.

Interactions and regulation (reference wiring, genes placed by orthology)
Key: -> activation, -| inhibition, => induced expression, =| repressed expression, --- binding, -+- dissociation, ..> indirect effect, -/- lost interaction, ... state change.
Orthophosphate is linked to phoR (relation type not given)
phoR -> phoB (phosphorylation)
Nitrate/Nitrite is linked to narX (relation type not given)
narX -> narL (phosphorylation)
narL => narH; narI
csrA => gacS/RE428_17810 [barA]
gacS/RE428_17810 [barA] -> uvrY (phosphorylation)
RE428_04760 [qseB] => fliC/RE428_19060 [fliC]; fliA; pomA_1 group (pomA_1, pomA_2, motA, RE428_29680 [motA])
Nitrogen is linked to ntrB (relation type not given)
ntrB -> ntrC (phosphorylation)
Succinate/(S)-Malate/L-Aspartate is linked to RE428_05240 [dctB] (relation type not given)
pilS -> pilR (phosphorylation)
pilJ -> pilG; pilH (phosphorylation)
the complex of RE428_29700 [cheA] + RE428_01030 [mcp] -> RE428_29690 [cheB] (phosphorylation)
RE428_29690 [cheB] -| RE428_01030 [mcp] (demethylation)
fleQ => fleS
fleS -> fleR (phosphorylation)
sagS -> htpB (phosphorylation)
htpB -> hsbR (phosphorylation)
RE428_23250 [two-component system, sensor histidine kinase] -> htpB (phosphorylation)
flgM -| fliA

Genes
narH (RE428_37850): nitrate reductase / nitrite oxidoreductase, beta subunit [K00371; EC 1.7.5.1, 1.7.99.-]
narI (RE428_37870): nitrate reductase gamma subunit [K00374; EC 1.7.5.1, 1.7.99.-]
ccoN (RE428_20970): cytochrome c oxidase cbb3-type subunit I [K00404; EC 7.1.1.9]
ccoO (RE428_20960): cytochrome c oxidase cbb3-type subunit II [K00405]
ccoP (RE428_20940): cytochrome c oxidase cbb3-type subunit III [K00406]
RE428_20950: hypothetical protein [K00407]
petA (RE428_37140): ubiquinol-cytochrome c reductase iron-sulfur subunit [K00411; EC 7.1.1.8]
cydB (RE428_25170): cytochrome bd ubiquinol oxidase subunit II [K00426; EC 7.1.1.7]
wecB (RE428_12730): UDP-N-acetylglucosamine 2-epimerase (non-hydrolysing) [K01791; EC 5.1.3.14]
dnaA (RE428_00010): chromosomal replication initiator protein [K02313]
flgM (RE428_22640): negative regulator of flagellin synthesis FlgM [K02398]
fliA (RE428_29730): RNA polymerase sigma factor FliA [K02405]
RE428_19060: flagellin [K02406]
fliC (RE428_19070): B-type flagellin [K02406]
pomA_1 (RE428_00200): chemotaxis protein MotA [K02556]
pomA_2 (RE428_08980): chemotaxis protein MotA [K02556]
motA (RE428_16800): chemotaxis protein MotA [K02556]
RE428_29680: chemotaxis protein MotA [K02556]
pilG (RE428_47290): twitching motility two-component system response regulator PilG [K02657]
pilH (RE428_47300): twitching motility two-component system response regulator PilH [K02658]
pilJ (RE428_47320): twitching motility protein PilJ [K02660]
pilR (RE428_10060): two-component system, NtrC family, response regulator PilR [K02667]
pilS (RE428_10070): two-component system, NtrC family, sensor histidine kinase PilS [K02668; EC 2.7.13.3]
RE428_01030: methyl-accepting chemotaxis protein [K03406]
RE428_29700: chemotaxis protein CheA [K03407; EC 2.7.13.3]
RE428_29690: chemotaxis response regulator protein-glutamate methylesterase [K03412; EC 3.1.1.61, 3.5.1.44]
csrA (RE428_28430): carbon storage regulator [K03563]
hiuH (RE428_04540): 5-hydroxyisourate hydrolase [K07127; EC 3.5.2.17]
phoR (RE428_45390): two-component system, OmpR family, phosphate regulon sensor histidine kinase PhoR [K07636; EC 2.7.13.3]
phoB (RE428_45380): two-component system, OmpR family, phosphate regulon response regulator PhoB [K07657]
RE428_04760: response regulator [K07666]
narX (RE428_37820): two-component system, NarL family, nitrate/nitrite sensor histidine kinase NarX [K07673; EC 2.7.13.3]
RE428_17810: hypothetical protein [K07678; EC 2.7.13.3]
gacS (RE428_34940): two-component system sensor histidine kinase GacS [K07678; EC 2.7.13.3]
narL (RE428_37810): two-component system, NarL family, nitrate/nitrite response regulator NarL [K07684]
uvrY (RE428_25410): two-component system, NarL family, invasion response regulator UvrY [K07689]
ntrB (RE428_09020): two-component system, NtrC family, nitrogen regulation sensor histidine kinase GlnL [K07708; EC 2.7.13.3]
ntrC (RE428_09010): two-component system, NtrC family, nitrogen regulation response regulator GlnG [K07712]
cbrB (RE428_08180): two-component system, NtrC family, response regulator HydG [K07713]
RE428_41020: tripartite tricarboxylate transporter permease [K07793]
algR (RE428_06340): two-component system, LytTR family, response regulator AlgR [K08083]
nirM (RE428_37770): cytochrome c [K08738]
RE428_05240: sensor histidine kinase [K10125; EC 2.7.13.3]
fleQ (RE428_30000): sigma-54 dependent transcriptional regulator, flagellar regulatory protein [K10941]
fleS (RE428_29990): two-component system, sensor histidine kinase FlrB [K10942; EC 2.7.13.3]
fleR (RE428_29980): two-component system, response regulator FlrC [K10943]
dctP_1 (RE428_00510): TRAP transporter substrate-binding protein DctP [K11688]
RE428_04000: TRAP transporter substrate-binding protein [K11688]
RE428_05900: hypothetical protein [K11688]
dctP_5 (RE428_12820): TRAP transporter substrate-binding protein DctP [K11688]
RE428_00500: hypothetical protein [K11689]
RE428_04030: TRAP transporter small permease subunit [K11689]
RE428_42670: TRAP transporter small permease subunit [K11689]
RE428_42040: TRAP transporter large permease [K11690]
fixJ (RE428_31600): two-component system, LuxR family, response regulator FixJ [K14987]
sagS (RE428_21150): two-component system, sensor histidine kinase SagS [K20973; EC 2.7.13.3]
RE428_23250: ATP-binding protein [K20974; EC 2.7.13.3]
htpB (RE428_29890): histidine phosphotransfer protein HptB [K20976]
hsbR (RE428_29900): two-component system, HptB-dependent secretion and biofilm response regulator [K20977]

The pathway described above: Two-component system - Marinobacter nanhaiticus
KEGG pathway mnk02020
Class: Environmental Information Processing > Signal transduction

Two-component signal transduction systems enable bacteria to sense, respond, and adapt to changes in their environment or in their intracellular state. Each two-component system consists of a sensor protein-histidine kinase (HK) and a response regulator (RR). In the prototypical two-component pathway, the sensor HK phosphorylates its own conserved His residue in response to a signal(s) in the environment. Subsequently, the phosphoryl group of HK is transferred onto a specific Asp residue on the RR. The activated RR can then effect changes in cellular physiology, often by regulating gene expression. Two-component pathways thus often enable cells to sense and respond to stimuli by inducing changes in transcription.
